Reactions specific to the complex N-glycan synthesis pathway

Organism: Bos taurus
Source: Reactome R-BTA-975578

Inferred computationally, by protein orthology, from the curated human pathway; names of forms and residue numbers follow that pathway's proteins.

Part of: N-glycan antennae elongation in the medial/trans-Golgi

Steps, following the curated links (steps without a link are placed after those that make their inputs):

(1) Trimming of mannoses on the alpha1,6 arm by MAN2A1
Reaction: (GlcNAc)3 (Man)5 (Asn)1 -> 2 Man + (GlcNAc)3 (Man)3 (Asn)1
Compartment: Golgi lumen
Enzyme or catalyst: MAN2:Zn2+ [Golgi membrane], mannosyl-oligosaccharide 1,3-1,6-alpha-mannosidase activity (EC 3.2.1.114)
Where:
  (GlcNAc)3 (Man)5 (Asn)1 = N(4)-{beta-D-GlcNAc-(1->2)-alpha-D-Man-(1->3)-[alpha-D-Man-(1->3)-[alpha-D-Man-(1->6)]-alpha-D-Man-(1->6)]-beta-D-Man-(1->4)-beta-D-GlcNAc-(1->4)-beta-D-GlcNAc}-Asn residue
  Man = D-mannopyranose
  (GlcNAc)3 (Man)3 (Asn)1 = N(4)-{beta-D-GlcNAc-(1->2)-alpha-D-Man-(1->3)-[alpha-D-Man-(1->6)]-beta-D-Man-(1->4)-beta-D-GlcNAc-(1->4)-beta-D-GlcNAc}-Asn residue
  MAN2:Zn2+ = any of MAN2A1:Zn2+, MAN2A2:Zn2+
  MAN2A1:Zn2+ = complex of Zn2+, MAN2A1
  MAN2A2:Zn2+ = complex of Zn2+, MAN2A2
Evidence (PubMed): 8524845, 16754854, 17466984
Followed by: step 2

(2) Addition of a GlcNAc on the alpha 1,4 branch by MGAT2
Reaction: UDP-GlcNAc + (GlcNAc)3 (Man)3 (Asn)1 -> UDP + (GlcNAc)4 (Man)3 (Asn)1
Compartment: Golgi lumen
Enzyme or catalyst: MGAT2 [Golgi membrane], alpha-1,6-mannosylglycoprotein 2-beta-N-acetylglucosaminyltransferase activity (EC 2.4.1.143)
Where:
  UDP-GlcNAc = UDP-N-acetyl-alpha-D-glucosamine(2-)
  (GlcNAc)4 (Man)3 (Asn)1 = N(4)-{beta-D-GlcNAc-(1->2)-alpha-D-Man-(1->3)-[beta-D-GlcNAc-(1->2)-alpha-D-Man-(1->6)]-beta-D-Man-(1->4)-beta-D-GlcNAcl-(1->4)-beta-D-GlcNAc}-Asn residue
Evidence (PubMed): 8808595, 7635144, 12417412

(3) FUT8 transfers fucosyl group from GDP-Fuc to GlcNAc of NGP
Reaction: GDP-Fuc + NGP -> NGP:1,6-GlcNAc + GDP
Compartment: Golgi lumen
Enzyme or catalyst: FUT8 [Golgi membrane], glycoprotein 6-alpha-L-fucosyltransferase activity (EC 2.4.1.68)
Where:
  GDP-Fuc = GDP-beta-L-fucose(2-)
  NGP = N-glycan
Evidence (PubMed): 9949196, 10343104, 10814706
Follows, from another pathway: SLC35C1 transports GDP-Fuc from cytosol to Golgi lumen (in GDP-fucose biosynthesis)
Followed by: step 4

(4) FUCA1 hydrolyses NGP:1,6-GlcNAc
Reaction: H2O + NGP:1,6-GlcNAc -> NGP + L-fucose
Compartment: lysosomal lumen
Enzyme or catalyst: FUCA1 tetramer, alpha-L-fucosidase activity (EC 3.2.1.51)
Where:
  L-fucose = L-fucopyranose
  FUCA1 tetramer = complex of 4 FUCA1
Evidence (PubMed): 17175120, 10094192

(5) FUT3 transfers L-fucose to Gal1,3GlcNAc
Reaction: GDP-Fuc + Gal1,3GlcNAc group -> Gal1,3Fuc1,4GlcNAc group + GDP
Compartment: Golgi lumen
Enzyme or catalyst: FUT6(1-361) [Golgi membrane], 3-galactosyl-N-acetylglucosaminide 4-alpha-L-fucosyltransferase activity (EC 2.4.1.65)
Where:
  Gal1,3GlcNAc group = beta-D-galactosyl-(1->3)-N-acetyl-D-glucosaminyl group
  Gal1,3Fuc1,4GlcNAc group = beta-D-galactosyl-(1->3)-[alpha-L-fucosyl-(1->4)]-N-acetyl-D-glucosaminyl group
Evidence (PubMed): 7650030
Follows, from another pathway: SLC35C1 transports GDP-Fuc from cytosol to Golgi lumen (in GDP-fucose biosynthesis)

(6) CHST8 transfers SO4(2-) from PAPS to glyco-Lutropin
Reaction: glyco-Lutropin + PAPS -> S-glyco-Lutropin + PAP
Compartment: Golgi lumen
Enzyme or catalyst: CHST8 [Golgi membrane], dermatan 4-sulfotransferase activity (EC 2.8.2.35)
Where:
  glyco-Lutropin = complex of LHB(21-141) {glycosylated residue at 50}, CGA {glycosylated residue at 76, glycosylated residue at 102}
  PAPS = 3'-phosphonato-5'-adenylyl sulfate(4-)
  S-glyco-Lutropin = complex of S-glyco-LHB, S-glyco-CGA
  S-glyco-LHB: with glycosylated residue at 50
  S-glyco-CGA: with glycosylated residue at 76, glycosylated residue at 102
  PAP = adenosine 3',5'-bismonophosphate(4-)
Evidence (PubMed): 10988300, 11445554, 18431515
Follows, from another pathway: Luteinizing hormone is a heterodimer (in Glycoprotein hormones)

(7) CHST10 transfers SO4(2-) from PAPS to GlcA-LacN on NCAM1
Reaction: HNK1 carbohydrate + PAPS -> S-HNK1 carbohydrate + PAP
Compartment: Golgi lumen
Enzyme or catalyst: CHST10 [Golgi membrane], HNK-1 sulfotransferase activity (EC 2.8.2)
Where:
  HNK1 carbohydrate = beta-D-glucopyranuronosyl-(1->3)-beta-D-galactopyranosyl-(1->4)-2-acetamido-2-deoxy-beta-D-glucopyranose(1-)
  S-HNK1 carbohydrate = 3-O-sulfo-beta-D-glucuronosyl-(1->3)-beta-D-galactosyl-(1->4)-beta-D-glucosaminyl group
Evidence (PubMed): 10464296, 9478973

Genes (10): CGA, CHST10, CHST8, FUCA1, FUT6, FUT8, LHB, MAN2A1, MAN2A2, MGAT2